A KEGG organism pathway
Organism: Tsukamurella tyrosinosolvens (Prokaryotes > Bacteria > Actinomycetota > Tsukamurella)
The steps and any description are KEGG's general ones. This genome's genes are matched to them by orthology.

[Reaction sequence 1 (genes listed for only part of it)]
(1) Palmitoyl-CoA => trans-Hexadec-2-enoyl-CoA. Palmitoyl-CoA + FAD <=> trans-Hexadec-2-enoyl-CoA + FADH2 (R01279, EC 1.3.3.6, 1.3.8.7, 1.3.8.8). Catalysed by acyl-CoA oxidase: ASU32_03510; acyl-CoA dehydrogenase: ASU32_10010, ASU32_14745, ASU32_15775, ASU32_17225, ASU32_23370; long-chain-acyl-CoA dehydrogenase: ASU32_09960, ASU32_13975, ASU32_19275.
(2) trans-Hexadec-2-enoyl-CoA <=> (S)-3-Hydroxyhexadecanoyl-CoA. (S)-3-Hydroxyhexadecanoyl-CoA <=> trans-Hexadec-2-enoyl-CoA + H2O (R04738, EC 4.2.1.17). Catalysed by enoyl-CoA hydratase: ASU32_16600; 3-hydroxyacyl-CoA dehydrogenase / enoyl-CoA hydratase / 3-hydroxybutyryl-CoA epimerase: ASU32_01915, ASU32_23720.
(3) (S)-3-Hydroxyhexadecanoyl-CoA <=> 3-Oxopalmitoyl-CoA. (S)-3-Hydroxyhexadecanoyl-CoA + NAD+ <=> 3-Oxopalmitoyl-CoA + NADH + H+ (R04737, EC 1.1.1.35). Catalysed by 3-hydroxyacyl-CoA dehydrogenase / enoyl-CoA hydratase / 3-hydroxybutyryl-CoA epimerase: ASU32_01915, ASU32_23720.
(4) 3-Oxopalmitoyl-CoA <=> Tetradecanoyl-CoA + Acetyl-CoA. Tetradecanoyl-CoA + Acetyl-CoA <=> CoA + 3-Oxopalmitoyl-CoA (R03991, EC 2.3.1.16). Catalysed by acetyl-CoA acyltransferase: ASU32_09160, ASU32_21785, ASU32_21835, ASU32_23230.
(5) Tetradecanoyl-CoA => trans-Tetradec-2-enoyl-CoA. Tetradecanoyl-CoA + FAD <=> trans-Tetradec-2-enoyl-CoA + FADH2 (R03990, EC 1.3.3.6, 1.3.8.7, 1.3.8.8). Catalysed by acyl-CoA oxidase: ASU32_03510; acyl-CoA dehydrogenase: ASU32_10010, ASU32_14745, ASU32_15775, ASU32_17225, ASU32_23370; long-chain-acyl-CoA dehydrogenase: ASU32_09960, ASU32_13975, ASU32_19275.
(6) trans-Tetradec-2-enoyl-CoA <=> (S)-3-Hydroxytetradecanoyl-CoA. (S)-3-Hydroxytetradecanoyl-CoA <=> trans-Tetradec-2-enoyl-CoA + H2O (R04740, EC 4.2.1.17). Catalysed by enoyl-CoA hydratase: ASU32_16600; 3-hydroxyacyl-CoA dehydrogenase / enoyl-CoA hydratase / 3-hydroxybutyryl-CoA epimerase: ASU32_01915, ASU32_23720.
(7) (S)-3-Hydroxytetradecanoyl-CoA <=> 3-Oxotetradecanoyl-CoA. (S)-3-Hydroxytetradecanoyl-CoA + NAD+ <=> 3-Oxotetradecanoyl-CoA + NADH (R04739, EC 1.1.1.35). Catalysed by 3-hydroxyacyl-CoA dehydrogenase / enoyl-CoA hydratase / 3-hydroxybutyryl-CoA epimerase: ASU32_01915, ASU32_23720.
(8) 3-Oxotetradecanoyl-CoA <=> Lauroyl-CoA + Acetyl-CoA. Lauroyl-CoA + Acetyl-CoA <=> CoA + 3-Oxotetradecanoyl-CoA (R03858, EC 2.3.1.16). Catalysed by acetyl-CoA acyltransferase: ASU32_09160, ASU32_21785, ASU32_21835, ASU32_23230.
(9) Lauroyl-CoA => 2-trans-Dodecenoyl-CoA. Lauroyl-CoA + FAD <=> 2-trans-Dodecenoyl-CoA + FADH2 (R03857, EC 1.3.3.6, 1.3.8.7, 1.3.8.8). Catalysed by acyl-CoA oxidase: ASU32_03510; acyl-CoA dehydrogenase: ASU32_10010, ASU32_14745, ASU32_15775, ASU32_17225, ASU32_23370; long-chain-acyl-CoA dehydrogenase: ASU32_09960, ASU32_13975, ASU32_19275.
(10) 2-trans-Dodecenoyl-CoA <=> (S)-3-Hydroxydodecanoyl-CoA. (S)-3-Hydroxydodecanoyl-CoA <=> 2-trans-Dodecenoyl-CoA + H2O (R04170, EC 4.2.1.17). Catalysed by enoyl-CoA hydratase: ASU32_16600; 3-hydroxyacyl-CoA dehydrogenase / enoyl-CoA hydratase / 3-hydroxybutyryl-CoA epimerase: ASU32_01915, ASU32_23720.
(11) (S)-3-Hydroxydodecanoyl-CoA <=> 3-Oxododecanoyl-CoA. (S)-3-Hydroxydodecanoyl-CoA + NAD+ <=> 3-Oxododecanoyl-CoA + NADH + H+ (R04741, EC 1.1.1.35). Catalysed by 3-hydroxyacyl-CoA dehydrogenase / enoyl-CoA hydratase / 3-hydroxybutyryl-CoA epimerase: ASU32_01915, ASU32_23720.
(12) 3-Oxododecanoyl-CoA <=> Decanoyl-CoA + Acetyl-CoA. Decanoyl-CoA + Acetyl-CoA <=> CoA + 3-Oxododecanoyl-CoA (R04742, EC 2.3.1.16). Catalysed by acetyl-CoA acyltransferase: ASU32_09160, ASU32_21785, ASU32_21835, ASU32_23230.
(13) Decanoyl-CoA => trans-Dec-2-enoyl-CoA. Decanoyl-CoA + FAD <=> trans-Dec-2-enoyl-CoA + FADH2 (R04754, EC 1.3.3.6, 1.3.8.7, 1.3.8.8). Catalysed by acyl-CoA oxidase: ASU32_03510; acyl-CoA dehydrogenase: ASU32_10010, ASU32_14745, ASU32_15775, ASU32_17225, ASU32_23370; long-chain-acyl-CoA dehydrogenase: ASU32_09960, ASU32_13975, ASU32_19275.
(14) trans-Dec-2-enoyl-CoA <=> (S)-Hydroxydecanoyl-CoA. (S)-Hydroxydecanoyl-CoA <=> trans-Dec-2-enoyl-CoA + H2O (R04744, EC 4.2.1.17). Catalysed by enoyl-CoA hydratase: ASU32_16600; 3-hydroxyacyl-CoA dehydrogenase / enoyl-CoA hydratase / 3-hydroxybutyryl-CoA epimerase: ASU32_01915, ASU32_23720.
(15) (S)-Hydroxydecanoyl-CoA <=> 3-Oxodecanoyl-CoA. Reaction R04743. No gene is listed for this step.
(16) 3-Oxodecanoyl-CoA <=> Octanoyl-CoA + Acetyl-CoA. Octanoyl-CoA + Acetyl-CoA <=> CoA + 3-Oxodecanoyl-CoA (R03778, EC 2.3.1.16). Catalysed by acetyl-CoA acyltransferase: ASU32_09160, ASU32_21785, ASU32_21835, ASU32_23230.
(17) Octanoyl-CoA => trans-Oct-2-enoyl-CoA. Octanoyl-CoA + FAD <=> trans-Oct-2-enoyl-CoA + FADH2 (R03777, EC 1.3.3.6, 1.3.8.7, 1.3.8.8). Catalysed by acyl-CoA oxidase: ASU32_03510; acyl-CoA dehydrogenase: ASU32_10010, ASU32_14745, ASU32_15775, ASU32_17225, ASU32_23370; long-chain-acyl-CoA dehydrogenase: ASU32_09960, ASU32_13975, ASU32_19275.
(18) trans-Oct-2-enoyl-CoA <=> (S)-3-Hydroxyoctanoyl-CoA. (S)-3-Hydroxyoctanoyl-CoA <=> trans-Oct-2-enoyl-CoA + H2O (R04746, EC 4.2.1.17). Catalysed by enoyl-CoA hydratase: ASU32_16600; 3-hydroxyacyl-CoA dehydrogenase / enoyl-CoA hydratase / 3-hydroxybutyryl-CoA epimerase: ASU32_01915, ASU32_23720.
(19) (S)-3-Hydroxyoctanoyl-CoA <=> 3-Oxooctanoyl-CoA. (S)-3-Hydroxyoctanoyl-CoA + NAD+ <=> 3-Oxooctanoyl-CoA + NADH + H+ (R04745, EC 1.1.1.35). Catalysed by 3-hydroxyacyl-CoA dehydrogenase / enoyl-CoA hydratase / 3-hydroxybutyryl-CoA epimerase: ASU32_01915, ASU32_23720.
(20) 3-Oxooctanoyl-CoA <=> Hexanoyl-CoA + Acetyl-CoA. Hexanoyl-CoA + Acetyl-CoA <=> CoA + 3-Oxooctanoyl-CoA (R04747, EC 2.3.1.16). Catalysed by acetyl-CoA acyltransferase: ASU32_09160, ASU32_21785, ASU32_21835, ASU32_23230.
(21) Hexanoyl-CoA => trans-Hex-2-enoyl-CoA. Hexanoyl-CoA + FAD <=> trans-Hex-2-enoyl-CoA + FADH2 (R04751, EC 1.3.3.6, 1.3.8.7, 1.3.8.8). Catalysed by acyl-CoA oxidase: ASU32_03510; acyl-CoA dehydrogenase: ASU32_10010, ASU32_14745, ASU32_15775, ASU32_17225, ASU32_23370; long-chain-acyl-CoA dehydrogenase: ASU32_09960, ASU32_13975, ASU32_19275.
(22) trans-Hex-2-enoyl-CoA <=> (S)-Hydroxyhexanoyl-CoA. (S)-Hydroxyhexanoyl-CoA <=> trans-Hex-2-enoyl-CoA + H2O (R04749, EC 4.2.1.17). Catalysed by enoyl-CoA hydratase: ASU32_16600; 3-hydroxyacyl-CoA dehydrogenase / enoyl-CoA hydratase / 3-hydroxybutyryl-CoA epimerase: ASU32_01915, ASU32_23720.
(23) (S)-Hydroxyhexanoyl-CoA <=> 3-Oxohexanoyl-CoA. (S)-Hydroxyhexanoyl-CoA + NAD+ <=> 3-Oxohexanoyl-CoA + NADH + H+ (R04748, EC 1.1.1.35). Catalysed by 3-hydroxyacyl-CoA dehydrogenase / enoyl-CoA hydratase / 3-hydroxybutyryl-CoA epimerase: ASU32_01915, ASU32_23720.
(24) 3-Oxohexanoyl-CoA <=> Butanoyl-CoA + Acetyl-CoA. Acetyl-CoA + Butanoyl-CoA <=> CoA + 3-Oxohexanoyl-CoA (R01177, EC 2.3.1.16, 2.3.1.9). Catalysed by acetyl-CoA C-acetyltransferase: ASU32_01910, ASU32_02320, ASU32_06500, ASU32_07140, ASU32_09970, ASU32_21750, ASU32_23715, ASU32_21785, ASU32_21835; acetyl-CoA acyltransferase: ASU32_09160, ASU32_21785, ASU32_21835, ASU32_23230.
(25) Butanoyl-CoA => Crotonoyl-CoA. Butanoyl-CoA + FAD <=> FADH2 + Crotonoyl-CoA (R01175, EC 1.3.3.6, 1.3.8.7). Catalysed by acyl-CoA oxidase: ASU32_03510; acyl-CoA dehydrogenase: ASU32_10010, ASU32_14745, ASU32_15775, ASU32_17225, ASU32_23370.
(26) Crotonoyl-CoA <=> (S)-3-Hydroxybutanoyl-CoA. (S)-3-Hydroxybutanoyl-CoA <=> Crotonoyl-CoA + H2O (R03026, EC 4.2.1.17). Catalysed by enoyl-CoA hydratase: ASU32_16600; 3-hydroxyacyl-CoA dehydrogenase / enoyl-CoA hydratase / 3-hydroxybutyryl-CoA epimerase: ASU32_01915, ASU32_23720.
(27) (S)-3-Hydroxybutanoyl-CoA <=> Acetoacetyl-CoA. (S)-3-Hydroxybutanoyl-CoA + NAD+ <=> Acetoacetyl-CoA + NADH + H+ (R01975, EC 1.1.1.35). Catalysed by 3-hydroxyacyl-CoA dehydrogenase / enoyl-CoA hydratase / 3-hydroxybutyryl-CoA epimerase: ASU32_01915, ASU32_23720.
(28) Acetoacetyl-CoA <=> Acetyl-CoA. 2 Acetyl-CoA <=> CoA + Acetoacetyl-CoA (R00238, EC 2.3.1.16, 2.3.1.9). Catalysed by acetyl-CoA C-acetyltransferase: ASU32_01910, ASU32_02320, ASU32_06500, ASU32_07140, ASU32_09970, ASU32_21750, ASU32_23715, ASU32_21785, ASU32_21835; acetyl-CoA acyltransferase: ASU32_09160, ASU32_21785, ASU32_21835, ASU32_23230.

[Further reactions]
Hexadecanoic acid <=> Palmitoyl-CoA. ATP + Hexadecanoic acid + CoA <=> AMP + Palmitoyl-CoA + Diphosphate (R01280, EC 6.2.1.3). Catalysed by long-chain-fatty-acid---CoA ligase: ASU32_04050, ASU32_07405, ASU32_10030, ASU32_10050, ASU32_11220, ASU32_14735, ASU32_16110, ASU32_18870, ASU32_22420, ASU32_23560.
(S)-3-Hydroxybutanoyl-CoA <=> (R)-3-Hydroxybutanoyl-CoA (R03276, EC 5.1.2.3). Catalysed by 3-hydroxyacyl-CoA dehydrogenase / enoyl-CoA hydratase / 3-hydroxybutyryl-CoA epimerase: ASU32_01915, ASU32_23720.
Glutaryl-CoA => Crotonoyl-CoA. Glutaryl-CoA + FAD <=> FADH2 + Crotonoyl-CoA + CO2 (R02487, EC 1.3.8.6). Catalysed by glutaryl-CoA dehydrogenase: ASU32_07515, ASU32_17335.
Primary alcohol <=> Aldehyde. Primary alcohol + NAD+ <=> Aldehyde + NADH + H+ (R00623, EC 1.1.1.1). Catalysed by S-(hydroxymethyl)glutathione dehydrogenase / alcohol dehydrogenase: ASU32_16265; alcohol dehydrogenase, propanol-preferring: ASU32_18975.
Aldehyde <=> Fatty acid. Aldehyde + NAD+ + H2O <=> Fatty acid + NADH + H+ (R00631, EC 1.2.1.3). Catalysed by aldehyde dehydrogenase (NAD+): ASU32_19285, ASU32_21110.
Fatty acid => omega-Hydroxy fatty acid. Fatty acid + Oxygen + 2 Reduced rubredoxin + 2 H+ <=> omega-Hydroxy fatty acid + 2 Oxidized rubredoxin + H2O (R01347, EC 1.14.15.3). Catalysed by alkane 1-monooxygenase: ASU32_15355.
Oxidized rubredoxin => Reduced rubredoxin. 2 Reduced rubredoxin + NAD+ + H+ <=> 2 Oxidized rubredoxin + NADH (R02000, EC 1.18.1.3). Catalysed by 3-phenylpropionate/trans-cinnamate dioxygenase ferredoxin reductase component: ASU32_06215, ASU32_15340.
Reduced rubredoxin + Alkane => Primary alcohol + Oxidized rubredoxin. Alkane + 2 Reduced rubredoxin + Oxygen + 2 H+ <=> 2 Oxidized rubredoxin + Primary alcohol + H2O (R02281, EC 1.14.15.3). Catalysed by alkane 1-monooxygenase: ASU32_15355.

[Compounds on the reference map, across all species]
CoA; Acetyl-CoA; Aldehyde; Butanoyl-CoA; Palmitoyl-CoA; Fatty acid; Primary alcohol; Acyl-carrier protein; Hexadecanoic acid; Acetoacetyl-CoA; Reduced rubredoxin; Oxidized rubredoxin; Glutarate; Hexadecanal; Glutaryl-CoA; Long-chain fatty acid; 1-Hexadecanol; Crotonoyl-CoA; (S)-3-Hydroxybutanoyl-CoA; Alkane; Lauroyl-CoA; Octanoyl-CoA; Tetradecanoyl-CoA; L-Palmitoylcarnitine; 2-trans-Dodecenoyl-CoA; omega-Hydroxy fatty acid; (R)-3-Hydroxybutanoyl-CoA; alpha-Hydroxy fatty acid; (S)-3-Hydroxyhexadecanoyl-CoA; 3-Oxopalmitoyl-CoA; (S)-3-Hydroxytetradecanoyl-CoA; 3-Oxotetradecanoyl-CoA; (S)-3-Hydroxydodecanoyl-CoA; 3-Oxododecanoyl-CoA; (S)-Hydroxydecanoyl-CoA; 3-Oxodecanoyl-CoA; (S)-3-Hydroxyoctanoyl-CoA; 3-Oxooctanoyl-CoA; (S)-Hydroxyhexanoyl-CoA; 3-Oxohexanoyl-CoA; Hexanoyl-CoA; trans-Hex-2-enoyl-CoA; trans-Hexadec-2-enoyl-CoA; trans-Tetradec-2-enoyl-CoA; Decanoyl-CoA; trans-Dec-2-enoyl-CoA; trans-Oct-2-enoyl-CoA; trans,cis-Lauro-2,6-dienoyl-CoA; cis,cis-3,6-Dodecadienoyl-CoA; Long-chain acyl-[acyl-carrier protein]

Name of this pathway: Fatty acid degradation - Tsukamurella tyrosinosolvens
KEGG pathway tsm00071
Class: Metabolism > Lipid metabolism

[Modules complete in this genome]
beta-Oxidation, acyl-CoA synthesis (M00086)
beta-Oxidation (M00087)

[Related pathways]
Citrate cycle (TCA cycle); Fatty acid biosynthesis; Glycerolipid metabolism; Glyoxylate and dicarboxylate metabolism; Butanoate metabolism
